# Glycolysis / Gluconeogenesis - Staphylococcus hyicus
KEGG pathway shu00010
Organism: Staphylococcus hyicus (Prokaryotes > Bacteria > Bacilli > Staphylococcus)
Projected from a reference pathway through KEGG orthologs, so not all of it need apply to this organism.
Class: Metabolism > Carbohydrate metabolism

Glycolysis is the process of converting glucose into pyruvate and generating small amounts of ATP (energy) and NADH (reducing power). It is a central pathway that produces important precursor metabolites: six-carbon compounds of glucose-6P and fructose-6P and three-carbon compounds of glycerone-P, glyceraldehyde-3P, glycerate-3P, phosphoenolpyruvate, and pyruvate. Acetyl-CoA, another important precursor metabolite, is produced by oxidative decarboxylation of pyruvate. When the enzyme genes of this pathway are examined in completely sequenced genomes, the reaction steps of three-carbon compounds from glycerone-P to pyruvate form a conserved core module, which is found in almost all organisms and which sometimes contains operon structures in bacterial genomes. Gluconeogenesis is a synthesis pathway of glucose from noncarbohydrate precursors. It is essentially a reversal of glycolysis with minor variations of alternative paths.

## Glycolysis (Embden-Meyerhof pathway), glucose => pyruvate (module M00001, complete in this genome)
1) alpha-D-Glucose => alpha-D-Glucose 6-phosphate. ATP + alpha-D-Glucose <=> ADP + alpha-D-Glucose 6-phosphate (R01786, EC 2.7.1.2). Catalysed by glucokinase: glck (SHYC_06845).
2) alpha-D-Glucose 6-phosphate <=> D-Fructose 6-phosphate (R13199, EC 5.3.1.9). Catalysed by glucose-6-phosphate isomerase: pgi (SHYC_09460).
3) D-Fructose 6-phosphate => D-Fructose 1,6-bisphosphate. ATP + D-Fructose 6-phosphate <=> ADP + D-Fructose 1,6-bisphosphate (R00756, EC 2.7.1.11). Catalysed by 6-phosphofructokinase 1: pfkA (SHYC_06140).
4) D-Fructose 1,6-bisphosphate <=> Glycerone phosphate + D-Glyceraldehyde 3-phosphate (R01068, EC 4.1.2.13). Catalysed by fructose-bisphosphate aldolase, class I: fda (SHYC_01360); fructose-bisphosphate aldolase, class II: fba (SHYC_03655).
5) Glycerone phosphate <=> D-Glyceraldehyde 3-phosphate. D-Glyceraldehyde 3-phosphate <=> Glycerone phosphate (R01015, EC 5.3.1.1). Catalysed by triosephosphate isomerase (TIM): tpiA (SHYC_09815).
6) D-Glyceraldehyde 3-phosphate <=> 3-Phospho-D-glyceroyl phosphate. D-Glyceraldehyde 3-phosphate + Orthophosphate + NAD+ <=> 3-Phospho-D-glyceroyl phosphate + NADH + H+ (R01061, EC 1.2.1.12, 1.2.1.59). Catalysed by glyceraldehyde 3-phosphate dehydrogenase (phosphorylating): gapA (SHYC_09825); glyceraldehyde-3-phosphate dehydrogenase (NAD(P)+) (phosphorylating): gapB (SHYC_06185). Alternatively: D-Glyceraldehyde 3-phosphate + Orthophosphate + NADP+ <=> 3-Phospho-D-glyceroyl phosphate + NADPH + H+ (R01063, EC 1.2.1.59). Catalysed by glyceraldehyde-3-phosphate dehydrogenase (NAD(P)+) (phosphorylating): gapB.
7) 3-Phospho-D-glyceroyl phosphate <=> 3-Phospho-D-glycerate. ATP + 3-Phospho-D-glycerate <=> ADP + 3-Phospho-D-glyceroyl phosphate (R01512, EC 2.7.2.3). Catalysed by phosphoglycerate kinase: pgk (SHYC_09820).
8) 3-Phospho-D-glycerate <=> 2-Phospho-D-glycerate. 2-Phospho-D-glycerate <=> 3-Phospho-D-glycerate (R01518, EC 5.4.2.12). Catalysed by 2,3-bisphosphoglycerate-independent phosphoglycerate mutase: gpmI (SHYC_09810).
9) 2-Phospho-D-glycerate <=> Phosphoenolpyruvate. 2-Phospho-D-glycerate <=> Phosphoenolpyruvate + H2O (R00658, EC 4.2.1.11). Catalysed by enolase 1/2/3: eno (SHYC_09805).
10) Phosphoenolpyruvate => Pyruvate. ATP + Pyruvate <=> ADP + Phosphoenolpyruvate (R00200, EC 2.7.1.40). Catalysed by pyruvate kinase: pyk (SHYC_06145).

## Gluconeogenesis, oxaloacetate => fructose-6P (module M00003, complete in this genome)
1) Oxaloacetate => Phosphoenolpyruvate. ATP + Oxaloacetate <=> ADP + Phosphoenolpyruvate + CO2 (R00341, EC 4.1.1.49). Catalysed by phosphoenolpyruvate carboxykinase (ATP): pckA (SHYC_05710).
2) Phosphoenolpyruvate <=> 2-Phospho-D-glycerate. Reaction R00658 (eno), as in step 9 of module M00001.
3) 2-Phospho-D-glycerate <=> 3-Phospho-D-glycerate. Reaction R01518 (gpmI), as in step 8 of module M00001.
4) 3-Phospho-D-glycerate <=> 3-Phospho-D-glyceroyl phosphate. Reaction R01512 (pgk), as in step 7 of module M00001.
5) 3-Phospho-D-glyceroyl phosphate <=> D-Glyceraldehyde 3-phosphate. Reaction R01061 (gapA, gapB), as in step 6 of module M00001. Alternatively: Reaction R01063 (gapB), as in step 6 of module M00001.
6) D-Glyceraldehyde 3-phosphate <=> Glycerone phosphate. Reaction R01015 (tpiA), as in step 5 of module M00001.
7) Glycerone phosphate + D-Glyceraldehyde 3-phosphate <=> D-Fructose 1,6-bisphosphate. Reaction R01068 (fda, fba), as in step 4 of module M00001.
8) D-Fructose 1,6-bisphosphate => D-Fructose 6-phosphate. D-Fructose 1,6-bisphosphate + H2O <=> D-Fructose 6-phosphate + Orthophosphate (R00762, EC 3.1.3.11). Catalysed by fructose-1,6-bisphosphatase III: fbp (SHYC_02300).

## Pyruvate oxidation, pyruvate => acetyl-CoA (module M00307, complete in this genome)
1) Pyruvate + Thiamin diphosphate => 2-(alpha-Hydroxyethyl)thiamine diphosphate. Pyruvate + Thiamin diphosphate <=> 2-(alpha-Hydroxyethyl)thiamine diphosphate + CO2 (R00014, EC 1.2.4.1). Catalysed by pyruvate dehydrogenase E1 component subunit alpha: pdhA (SHYC_08845); pyruvate dehydrogenase E1 component subunit beta: pdhB (SHYC_08840).
2) 2-(alpha-Hydroxyethyl)thiamine diphosphate + Enzyme N6-(lipoyl)lysine <=> [Dihydrolipoyllysine-residue acetyltransferase] S-acetyldihydrolipoyllysine + Thiamin diphosphate (R03270, EC 1.2.4.1). Catalysed by pyruvate dehydrogenase E1 component subunit alpha: pdhA; pyruvate dehydrogenase E1 component subunit beta: pdhB.
3) [Dihydrolipoyllysine-residue acetyltransferase] S-acetyldihydrolipoyllysine <=> Acetyl-CoA + Enzyme N6-(dihydrolipoyl)lysine. Acetyl-CoA + Enzyme N6-(dihydrolipoyl)lysine <=> CoA + [Dihydrolipoyllysine-residue acetyltransferase] S-acetyldihydrolipoyllysine (R02569, EC 2.3.1.12). Catalysed by pyruvate dehydrogenase E2 component (dihydrolipoyllysine-residue acetyltransferase): pdhC (SHYC_08835).
- Alternative to steps 1-3: Pyruvate => Acetyl-CoA. Pyruvate + CoA + NAD+ <=> Acetyl-CoA + CO2 + NADH + H+ (R00209, EC 1.2.1.104). Catalysed by pyruvate dehydrogenase E1 component subunit alpha: pdhA; pyruvate dehydrogenase E1 component subunit beta: pdhB; dihydrolipoyl dehydrogenase: lpd (SHYC_07000), pdhD (SHYC_08830); pyruvate dehydrogenase E2 component (dihydrolipoyllysine-residue acetyltransferase): pdhC. Alternatively: 2 Reduced ferredoxin + Acetyl-CoA + CO2 + 2 H+ <=> 2 Oxidized ferredoxin + Pyruvate + CoA (R01196, EC 1.2.7.11). Catalysed by 2-oxoglutarate/2-oxoacid ferredoxin oxidoreductase subunit alpha: korA (SHYC_07930); 2-oxoglutarate/2-oxoacid ferredoxin oxidoreductase subunit beta: korB (SHYC_07925).
4) Enzyme N6-(dihydrolipoyl)lysine <=> Enzyme N6-(lipoyl)lysine. Enzyme N6-(dihydrolipoyl)lysine + NAD+ <=> Enzyme N6-(lipoyl)lysine + NADH + H+ (R07618, EC 1.8.1.4). Catalysed by dihydrolipoyl dehydrogenase: lpd, pdhD.

## Further reactions
- alpha-D-Glucose <=> beta-D-Glucose (R01602, EC 5.1.3.3). Catalysed by aldose 1-epimerase: SHYC_02745.
- beta-D-Glucose => beta-D-Glucose 6-phosphate. ATP + beta-D-Glucose <=> ADP + beta-D-Glucose 6-phosphate (R01600, EC 2.7.1.2). Catalysed by glucokinase: glck.
- alpha-D-Glucose 6-phosphate <=> beta-D-Glucose 6-phosphate (R02739, EC 5.3.1.9). Catalysed by glucose-6-phosphate isomerase: pgi.
- alpha-D-Glucose 6-phosphate <=> beta-D-Fructose 6-phosphate (R02740, EC 5.3.1.9). Catalysed by glucose-6-phosphate isomerase: pgi.
- Pyruvate <=> Phosphoenolpyruvate. ATP + Pyruvate + Orthophosphate <=> AMP + Phosphoenolpyruvate + Diphosphate (R00206, EC 2.7.9.1). Catalysed by pyruvate, orthophosphate dikinase: ppdK (SHYC_11480).
- Acetate => Acetyl-CoA. ATP + Acetate + CoA <=> AMP + Diphosphate + Acetyl-CoA (R00235, EC 6.2.1.1). Catalysed by acetyl-CoA synthetase: acs (SHYC_00940), acsA (SHYC_05970).
- Acetaldehyde <=> Acetate. Acetaldehyde + NAD+ + H2O <=> Acetate + NADH + H+ (R00710, EC 1.2.1.3). Catalysed by aldehyde dehydrogenase (NAD+): aldA (SHYC_02410), SHYC_03670.
- (S)-Lactate <=> Pyruvate. (S)-Lactate + NAD+ <=> Pyruvate + NADH + H+ (R00703, EC 1.1.1.27). Catalysed by L-lactate dehydrogenase: ldh-2 (SHYC_05820), ldh-1 (SHYC_00455).
- D-Glucose 1-phosphate <=> alpha-D-Glucose 6-phosphate (R00959, EC 5.4.2.2). Catalysed by phosphoglucomutase: pgcA (SHYC_09090).
- D-Glucose => alpha-D-Glucose 6-phosphate. Protein N(pi)-phospho-L-histidine + D-Glucose <=> Protein histidine + alpha-D-Glucose 6-phosphate (R02738, EC 2.7.1.199). Catalysed by sugar PTS system EIIA component: crr (SHYC_07375); maltose/glucose PTS system EIICB component: SHYC_10810; glucose PTS system EIICBA or EIICB component: ptsG (SHYC_07600).
- Salicin => Salicin 6-phosphate. Protein N(pi)-phospho-L-histidine + Salicin <=> Protein histidine + Salicin 6-phosphate (R04394, EC 2.7.1.-). Catalysed by sugar PTS system EIIA component: crr.
- Salicin 6-phosphate => beta-D-Glucose 6-phosphate. Salicin 6-phosphate + H2O <=> Salicyl alcohol + beta-D-Glucose 6-phosphate (R05134, EC 3.2.1.86). Catalysed by 6-phospho-beta-glucosidase: SHYC_00685.
- Arbutin => Arbutin 6-phosphate. Protein N(pi)-phospho-L-histidine + Arbutin <=> Protein histidine + Arbutin 6-phosphate (R05132, EC 2.7.1.-). Catalysed by sugar PTS system EIIA component: crr.
- Arbutin 6-phosphate => beta-D-Glucose 6-phosphate. Arbutin 6-phosphate + H2O <=> Hydroquinone + beta-D-Glucose 6-phosphate (R05133, EC 3.2.1.86). Catalysed by 6-phospho-beta-glucosidase: SHYC_00685.

## Compounds on the reference map, across all species
Pyruvate; Acetyl-CoA; D-Glucose; Acetate; Oxaloacetate; Thiamin diphosphate; Phosphoenolpyruvate; Acetaldehyde; D-Fructose 6-phosphate; D-Glucose 1-phosphate; Glycerone phosphate; D-Glyceraldehyde 3-phosphate; (S)-Lactate; 3-Phospho-D-glycerate; beta-D-Glucose; 3-Phospho-D-glyceroyl phosphate; alpha-D-Glucose; D-Fructose 1,6-bisphosphate; Ethanol; 2-Phospho-D-glycerate; alpha-D-Glucose 6-phosphate; 2,3-Bisphospho-D-glycerate; beta-D-Glucose 6-phosphate; Salicin; 2-(alpha-Hydroxyethyl)thiamine diphosphate; Arbutin; Arbutin 6-phosphate; Salicin 6-phosphate; Enzyme N6-(lipoyl)lysine; Enzyme N6-(dihydrolipoyl)lysine; [Dihydrolipoyllysine-residue acetyltransferase] S-acetyldihydrolipoyllysine

## Modules complete in this genome
- Glycolysis, core module involving three-carbon compounds (M00002)
- Gluconeogenesis, oxaloacetate => fructose-6P (M00003)
- Glycolysis (Embden-Meyerhof pathway), glucose => pyruvate (M00001)
- Pyruvate oxidation, pyruvate => acetyl-CoA (M00307)

## Related pathways
- Citrate cycle (TCA cycle); Pentose phosphate pathway; Starch and sucrose metabolism; Pyruvate metabolism; Propanoate metabolism; Carbon fixation in photosynthetic organisms
